Organism: Setaria viridis
Source: MapMan bin assignment (PLAZA 5.0)

Type-I-residues E3 ligase (1):
LOC117854690

Type-II-residues E3 ligase (1):
- LOC117862530 (E3 ubiquitin-protein ligase PRT1)

MapMan bin: Protein homeostasis > ubiquitin-proteasome system > N-degron pathways > Arg/N-degron pathway > Arg/N-recognin activities
Identifier: 19.2.1.2.2
Parent bin: Protein homeostasis > ubiquitin-proteasome system > N-degron pathways > Arg/N-degron pathway
Child terms with annotated genes: Protein homeostasis > ubiquitin-proteasome system > N-degron pathways > Arg/N-degron pathway > Arg/N-recognin activities > type-I-residues E3 ubiquitin ligase (PRT6) (1); Protein homeostasis > ubiquitin-proteasome system > N-degron pathways > Arg/N-degron pathway > Arg/N-recognin activities > type-II-residues E3 ubiquitin ligase (PRT1) (1)
